RNA biosynthesis > transcriptional regulation > transcription factor (HUA2)
Brassica napus, MapMan bin assignment (PLAZA 5.0)

Identifier: 15.5.47
Parent bin: RNA biosynthesis > transcriptional regulation

Genes assigned to this bin (10):
- C07p44380
- A03p46360
- A02p41150
- A10p28460
- C09p68730
- C06p28580
- A07p26200
- C04p30140
- A04p00310
- C02p61010
